Creatine biosynthesis in Columbina picui

Class: Amine and polyamine biosynthesis. Proteins placed by automatic annotation (unreviewed entries).

Sub-pathway: creatine from L-arginine and glycine
Step 1 of 2: glycine amidinotransferase (EC 2.1.4.1). Genes: Gatm (COLPIC_R09750, A0A7K4S0F1)
  L-arginine + glycine = guanidinoacetate + L-ornithine [RHEA:13201]
